Pathway: Polyketide sugar unit biosynthesis - Billgrantia diversa
KEGG pathway hamc00523
Organism: Billgrantia diversa (Prokaryotes > Bacteria > other Gammaproteobacteria > Billgrantia)
Genes are placed on KEGG's reference pathway by orthology. The organism may not use every step.
Class: Metabolism > Metabolism of terpenoids and polyketides

## dTDP-L-Rha biosynthesis, Glc-1P => dTDP-L-Rha (module M00793, complete in this genome)
(1) D-Glucose 1-phosphate => dTDP-glucose. dTTP + D-Glucose 1-phosphate <=> Diphosphate + dTDP-glucose (R02328, EC 2.7.7.24). Catalysed by glucose-1-phosphate thymidylyltransferase: rfbA (HNO52_02055).
(2) dTDP-glucose => dTDP-4-oxo-6-deoxy-D-glucose. dTDP-glucose <=> dTDP-4-oxo-6-deoxy-D-glucose + H2O (R06513, EC 4.2.1.46). Catalysed by dTDP-glucose 4,6-dehydratase: rfbB (HNO52_02045).
(3) dTDP-4-oxo-6-deoxy-D-glucose <=> dTDP-4-dehydro-beta-L-rhamnose (R06514, EC 5.1.3.13). Catalysed by dTDP-4-dehydrorhamnose 3,5-epimerase: rfbC (HNO52_02060), rfbC (HNO52_12815).
(4) dTDP-4-dehydro-beta-L-rhamnose => dTDP-L-rhamnose. dTDP-L-rhamnose + NADP+ <=> dTDP-4-dehydro-beta-L-rhamnose + NADPH + H+ (R02777, EC 1.1.1.133). Catalysed by dTDP-4-dehydrorhamnose reductase: rfbD (HNO52_02050), HNO52_18040.

## Modules complete in this genome
dTDP-L-Rha biosynthesis, Glc-1P => dTDP-L-Rha (M00793)
